Vradi04g02270 targets
Vigna radiata, PlantRegMap

Method: promoter motif matches that lie in conserved elements or pass the FunTFBS conservation filter

Targets with a functional binding site (FunTFBS) (4):
Vradi0086s00150, Vradi07g26790, Vradi09g00130, Vradi10g06310

Targets with a motif in a conserved element (16):
Vradi01g02470, Vradi07g17210, Vradi0198s00240, Vradi08g18640, Vradi11g02840, Vradi01g13350, Vradi05g08860, Vradi01g10620, Vradi04g04380, Vradi11g02830, Vradi0179s00400, Vradi07g07340, Vradi10g12010, Vradi01g07390, Vradi11g00860, Vradi0209s00150
